# Ralstonia pseudosolanacearum RUN6499

Carbohydrate-active enzymes of this genome, by CAZy family (locus or protein name [GenBank protein]).
Taxonomy ID: 1310165
Lineage: cellular organisms; Bacteria; Pseudomonadati; Pseudomonadota; Betaproteobacteria; Burkholderiales; Burkholderiaceae; Ralstonia; Ralstonia solanacearum species complex
Glycoside Hydrolases (GH) in 46 proteins; GlycosylTransferases (GT) in 36 proteins; Polysaccharide Lyases (PL) in 2 proteins; Carbohydrate Esterases (CE) in 5 proteins; Carbohydrate-Binding Modules (CBM) in 13 proteins

GH3 (2): ACEPM3_04160 [XKO88865.1]; ACEPM3_05650 (NagZ) [XKO88210.1]
GH5 (1): ACEPM3_19030 [XKO89872.1]
GH6+CBM2 (1): ACEPM3_21080 (ChbA) [XKO90238.1]
GH13 (2): ACEPM3_19425 (TreY) [XKO89942.1]; ACEPM3_19450 (TreS) [XKO89947.1]
GH15 (1): ACEPM3_08015 [XKO88635.1]
GH18+CBM5 (1): ACEPM3_19630 [XKO89976.1]
GH23 (6): ACEPM3_09790 [XKO85572.1]; ACEPM3_03860 [XKO87876.1]; ACEPM3_12280 [XKO86027.1]; ACEPM3_00450 [XKO88985.1]; ACEPM3_14675 [XKO86476.1]; ACEPM3_05190 [XKO88122.1]
GH23+CBM50 (1): ACEPM3_10235 [XKO85655.1]
GH24 (2): ACEPM3_04715 [XKO88036.1]; ACEPM3_17100 [XKO86917.1]
GH28 (3): ACEPM3_22375 [XKO90478.1]; ACEPM3_08685 [XKO88762.1]; ACEPM3_22630 [XKO89028.1]
GH31 (1): ACEPM3_05730 [XKO88222.1]
GH32 (1): ACEPM3_24680 [XKO89409.1]
GH37 (1): ACEPM3_19640 (TreA) [XKO89978.1]
GH73 (1): ACEPM3_19980 (FlgJ) [XKO90044.1]
GH77 (1): ACEPM3_19430 (MalQ) [XKO89943.1]
GH102 (1): ACEPM3_15005 [XKO86530.1]
GH103 (2): ACEPM3_24460 [XKO89367.1]; ACEPM3_04910 (MltB) [XKO88071.1]
GH104 (2): ACEPM3_08970 [XKO88815.1]; ACEPM3_07155 [XKO88481.1]
GH135 (1): ACEPM3_18505 [XKO89781.1]
GH166+CE21 (2): ACEPM3_12205 [XKO86015.1]; ACEPM3_16830 [XKO86866.1]
GH186 (3): ACEPM3_16165 [XKO86742.1]; ACEPM3_19560 [XKO89966.1]; ACEPM3_15170 [XKO86563.1]
GH191 (1): ACEPM3_12045 [XKO88934.1]
GHnc (3): ACEPM3_22415 [XKO88991.1]; ACEPM3_24610 [XKO89396.1]; ACEPM3_15110 [XKO86551.1]
GHnc+GH13 (1): ACEPM3_19455 [XKO89948.1]
GT2 (11): ACEPM3_02345 [XKO87600.1]; ACEPM3_20060 [XKO90060.1]; ACEPM3_03740 [XKO88861.1]; ACEPM3_11850 [XKO85948.1]; ACEPM3_20165 [XKO90080.1]; ACEPM3_11840 [XKO85946.1]; ACEPM3_19695 (PgaC) [XKO89988.1]; ACEPM3_11845 [XKO85947.1]; ACEPM3_15175 (MdoH) [XKO86564.1]; ACEPM3_03750 [XKO87856.1]; ACEPM3_07300 [XKO88507.1]
GT4 (4): ACEPM3_23320 [XKO89148.1]; ACEPM3_11240 [XKO88925.1]; ACEPM3_23300 [XKO89144.1]; ACEPM3_12180 (PelF) [XKO86010.1]
GT5 (1): ACEPM3_19460 (GlgA) [XKO89949.1]
GT9 (3): ACEPM3_03770 (WaaC) [XKO87859.1]; ACEPM3_21345 (WaaC) [XKO90285.1]; ACEPM3_03075 (WaaF) [XKO87734.1]
GT19 (1): ACEPM3_07785 (LpxB) [XKO88598.1]
GT20 (2): ACEPM3_23780 (OtsA) [XKO89234.1]; ACEPM3_21845 (OtsA) [XKO90377.1]
GT28 (1): ACEPM3_14825 (MurG) [XKO86502.1]
GT30 (1): ACEPM3_03775 (WaaA) [XKO87860.1]
GT32 (1): ACEPM3_20170 [XKO90081.1]
GT51 (2): ACEPM3_14485 (MtgA) [XKO86441.1]; ACEPM3_15715 [XKO86662.1]
GT83 (2): ACEPM3_24230 [XKO89321.1]; ACEPM3_07315 [XKO88510.1]
GT104 (1): ACEPM3_05660 (EarP) [XKO88211.1]
GT119 (2): ACEPM3_00320 (RodA) [XKO87218.1]; ACEPM3_14830 (FtsW) [XKO86503.1]
GT121 (2): ACEPM3_11855 [XKO85949.1]; ACEPM3_03020 [XKO87724.1]
GT122 (1): ACEPM3_03745 [XKO88862.1]
GTnc (1): ACEPM3_20715 [XKO90182.1]
PL3 (1): ACEPM3_14480 [XKO86440.1]
PLnc (1): ACEPM3_23305 [XKO89145.1]
CE4 (1): ACEPM3_11425 (PuuE) [XKO85871.1]
CE4+GH153 (1): ACEPM3_19690 (PgaB) [XKO89987.1]
CE11 (1): ACEPM3_14790 (LpxC) [XKO86495.1]
CBM32 (2): ACEPM3_18800 [XKO90534.1]; ACEPM3_19650 [XKO89980.1]
CBM48+GH13 (3): ACEPM3_19445 (GlgB) [XKO89946.1]; ACEPM3_19435 (TreZ) [XKO89944.1]; ACEPM3_19440 (GlgX) [XKO89945.1]
CBM50 (4): ACEPM3_05695 [XKO88215.1]; ACEPM3_11565 (LysM) [XKO85895.1]; ACEPM3_06415 [XKO88342.1]; ACEPM3_00350 [XKO88984.1]
CBM63 (1): ACEPM3_04395 [XKO87977.1]